L-tryptophan biosynthesis in Sphingomonas trueperi

Class: Amino-acid biosynthesis. Proteins placed by automatic annotation (unreviewed entries).

Sub-pathway: L-tryptophan from chorismate
Step 2 of 5: anthranilate phosphoribosyltransferase (EC 2.4.2.18). Genes: trpD (GGR89_001752, A0A7X6BCP9)
  N-(5-phospho-beta-D-ribosyl)anthranilate + diphosphate = 5-phospho-alpha-D-ribose 1-diphosphate + anthranilate [RHEA:11768]
Step 3 of 5: phosphoribosylanthranilate isomerase (EC 5.3.1.24). Genes: trpF (GGR89_001657, A0A7X5XYJ4)
  N-(5-phospho-beta-D-ribosyl)anthranilate = 1-(2-carboxyphenylamino)-1-deoxy-D-ribulose 5-phosphate [RHEA:21540]
Step 4 of 5: indole-3-glycerol-phosphate synthase (EC 4.1.1.48). Genes: trpC (GGR89_001753, A0A7X6BD25)
  1-(2-carboxyphenylamino)-1-deoxy-D-ribulose 5-phosphate + H(+) = (1S,2R)-1-C-(indol-3-yl)glycerol 3-phosphate + CO2 + H2O [RHEA:23476]
Step 5 of 5: tryptophan synthase (EC 4.2.1.20). Genes: trpB (GGR89_001658, A0A7X5XXV5), trpA (GGR89_001659, A0A7X5XYF0)
  (1S,2R)-1-C-(indol-3-yl)glycerol 3-phosphate + L-serine = D-glyceraldehyde 3-phosphate + L-tryptophan + H2O [RHEA:10532]
